Selenocysteinyl-tRNA(Sec) biosynthesis in Yoonia tamlensis

Class: Aminoacyl-tRNA biosynthesis. Proteins placed by automatic annotation (unreviewed entries).

Sub-pathway: L-seryl-tRNA(Sec) from L-serine and tRNA(Sec)
Step 1 of 1: serine--tRNA ligase (EC 6.1.1.11). Genes: serS (SAMN04488005_1715, A0A1I6GIE7)
  tRNA(Sec) + L-serine + ATP = L-seryl-tRNA(Sec) + AMP + diphosphate + H(+) [RHEA:42580]
  tRNA(Ser) + L-serine + ATP = L-seryl-tRNA(Ser) + AMP + diphosphate + H(+) [RHEA:12292]
